EMBL GEMs Actinotignum urinale DSM 15805, a genome-scale metabolic model of Actinotignum urinale DSM 15805: subsystems with one or two reactions
The model file names no subsystems; reactions are grouped by the subsystem or pathway that their identifiers have in BiGG, VMH, KEGG or MetaCyc, so a group may be only a fragment of its pathway.

Benzoate degradation
1. 3-oxoadipyl-CoA thiolase, EC 2.3.1.174
   CoA + 3-Oxoadipyl-CoA → Acetyl-CoA + Succinyl-CoA  (cytosol)
   Genes: WP_026420814.1

Aminosugars metabolism
1. Phosphoacetylglucosamine mutase, EC 5.4.2.3
   N-Acetyl-D-glucosamine 6-phosphate ⇌ N-Acetyl-D-glucosamine 1-phosphate  (cytosol)
   Genes: WP_022866700.1

Fatty Acid Degradation
1. Acyl-CoA dehydrogenase (butanoyl-CoA), EC 1.3.99.2
   Crotonoyl-CoA + H+ + NADH → Butanoyl-CoA + NAD+  (cytosol)
   Genes: WP_022865884.1

Vitamins & Cofactor Biosynthesis
1. [acyl-carrier-protein] phosphodiesterase, EC 3.1.4.14
   Acyl carrier protein + H2O → Apoprotein + H+ + Pantetheine 4'-phosphate  (cytosol)

Nucleotides
1. Adenylate kinase (d form)
   DAMP + DATP ⇌ 2 DADP  (cytosol)
   Genes: WP_022866970.1

IMP Biosynthesis
1. Phosphoribosylaminoimidazole carboxylase, EC 4.1.1.21
   5-amino-1-(5-phospho-D-ribosyl)imidazole + CO2 ⇌ 5-amino-1-(5-phospho-D-ribosyl)imidazole-4-carboxylate + H+  (cytosol)

TCA cycle
1. Pyruvate dehydrogenase (dihydrolipoamide dehydrogenase) reversible, EC 1.8.1.4
   NAD+ + Dihydrolipoamide → H+ + NADH + Lipoamide  (cytosol)
2. Oxoglutarate dehydrogenase (lipoamide), EC 1.2.4.2
   2-Oxoglutarate + H+ + Lipoamide ⇌ CO2 + S Succinyldihydrolipoamide  (cytosol)

Ubiquinone Biosynthesis
1. S-adenosylmethione:2-demthylmenaquinone methyltransferase (menaquinone 8)
   2-Demethylmenaquinone 8 + S-Adenosyl-L-methionine + H+ → S-Adenosyl-L-homocysteine + Menaquinol 8  (cytosol)
   Genes: WP_022866444.1

Starch metabolism
1. Amylose hydrolysis by alpha-1,4-amylase
   199 H2O + Amylose (n=300 repeat units, alpha-1,4-glc) → 100 D-Glucose + 100 Maltose  (extracellular space)
   Genes: WP_022866392.1

Aromatic Compound degradation
1. Benzoate CoA ligase, EC 6.2.1.25
   ATP + CoA + 4 H+ + Benzoate → AMP + Diphosphate + Benzoyl-CoA  (cytosol)
2. Benzoylsuccinyl-CoA thiolase
   CoA + 4 H+ + O-Succinylbenzoyl-CoA ⇌ Succinyl-CoA + Benzoyl-CoA  (cytosol)

Starch and sucrose metabolism
1. Beta-glucosidase, EC 3.2.1.74
   H2O + Cellobiose → 2 D-Glucose  (cytosol)
   Genes: WP_022866122.1 or WP_022866845.1
2. Alpha glucosidase, EC 3.2.1.20
   H2O + Maltose → 2 D-Glucose  (cytosol)
   Genes: WP_022866856.1

Cellulose Metabolism
1. Celluase
   2 H2O + Cellulose (n=6 repeating units) → 3 Cellobiose  (cytosol)

Redox Metabolism
1. CYTBD2
   2 H+ [cytosol] + Menaquinol 8 [cytosol] + 0.5 O2 [cytosol] → H2O [cytosol] + Menaquinone 8 [cytosol] + 2 H+ [extracellular space]
   Genes: WP_022866812.1 and WP_022866813.1 and WP_022866814.1 and WP_084676522.1

Purine metabolism
1. Deoxyguanosine kinase, EC 2.7.1.113, 2.7.1.145, 2.7.1.74
   ATP + Deoxyguanosine → ADP + DGMP + H+  (cytosol)
2. Gnnuc, EC 3.2.2.8
   Guanosine + H2O → Guanine + D-Ribose  (cytosol)

Glycerolipid metabolism
1. Dihydroxyacetone kinase, EC 2.7.1.29
   ATP + Dihydroxyacetone → ADP + Dihydroxyacetone phosphate + H+  (cytosol)
   Genes: WP_022866928.1

Folate biosynthesis
1. Dihydroneopterin aldolase
   Dihydroneopterin → Glycolaldehyde + 2 Amino 4 hydroxy 6 hydroxymethyl 7 8 dihydropteridine  (cytosol)
   Genes: WP_022866461.1

Phenylacetyl-CoA pathway
1. 1,2-Dihydroxy-1,2-dihydrophenylacetyl-CoA Hydratase/Isomerase/Ketothiolase complex
   CoA + 2 H2O + 1,2-Dihydroxy-1,2-dihydrophenylacetyl-CoA → (3S)-3-Hydroxyadipyl-CoA + Acetyl-CoA + H+ + H2  (cytosol)

Fatty acid activation
1. Fatty acid  CoA ligase  hexadecanoate, EC 6.2.1.3
   ATP + CoA + Hexadecanoate (n-C16:0) → AMP + Palmitoyl-CoA (n-C16:0CoA) + Diphosphate  (cytosol)
   Genes: WP_022865758.1 or WP_022866786.1

Phosphate and sulfur
1. FMN dependent monooxygenase  ethanesulfonate
   O2 + Ethanesulfonate + Flavin mononucleotide reduced → Acetaldehyde + FMN + H+ + H2O + Sulfite  (cytosol)

Transport, Outer Membrane
1. Fe-enterobactin transport via ton system (extracellular)
   Fe-enterobactin [extracellular space] + H+ [periplasm] → H+ [cytosol] + Fe-enterobactin [periplasm]
2. Salmochelin S4 Fe III transport via ton system extracellular
   H+ [periplasm] + Salmochelin-S4-Fe-III [extracellular space] → H+ [cytosol] + Salmochelin-S4-Fe-III [periplasm]

Galactose metabolism
1. Galactose 1 phosphate uridylyltransferase, EC 2.7.7.64
   Alpha-D-Galactose 1-phosphate + H+ + UTP ⇌ Diphosphate + UDPgalactose  (cytosol)
   Genes: WP_026420928.1

Putative Transporters
1. D-glucarate transport via proton symport, reversible
   D-Glucarate [extracellular space] + H+ [extracellular space] ⇌ D-Glucarate [cytosol] + H+ [cytosol]
   Genes: WP_022867120.1

Glucan Metabolism
1. Glucan hydrolysis by beta-1,4- and beta-1,3 glucosidase
   3 H2O + Beta-1,3/1,4-glucan (Barley, n=4, Glc beta1->3,4 Glc) → 4 D-Glucose  (cytosol)
   Genes: WP_022866122.1 or WP_022866845.1
2. Glucan hydrolysis by beta-1,4- and beta-1,3 glucosidase
   5 H2O + Beta-1,3/1,4-glucan (Barley, n=6, Glc beta1->3,4 Glc) → 6 D-Glucose  (cytosol)
   Genes: WP_022866122.1 or WP_022866845.1

Glutamate metabolism
1. Glutamate dehydrogenase (NADP), EC 1.4.1.4
   L-Glutamate + H2O + NADP+ ⇌ 2-Oxoglutarate + H+ + NADPH + Ammonium  (cytosol)
   Genes: WP_022866560.1

Glyoxylate Metabolism
1. Glycerate kinase, EC 2.7.1.31
   ATP + (R)-Glycerate → 3-Phospho-D-glycerate + ADP + H+  (cytosol)
   Genes: WP_026420907.1 or WP_026420908.1

Glycogen Metabolism
1. Glycogen hydrolysis by samylases
   1124 H2O + Glycogen (n=1500 repeat units) (glc alpha 1,4/6 glc) → 750 D-Glucose + 375 Maltose  (extracellular space)
   Genes: WP_022866392.1

Butanoate metabolism
1. HCO3 equilibration reaction, EC 4.2.1.1
   CO2 + H2O ⇌ H+ + Bicarbonate  (cytosol)
   Genes: none (spontaneous)

Tyrosine metabolism
1. 2-hydroxyhepta-2,4-diene-1,7-dioate isomerase
   2-Hydroxyhepta-2-4-dienedioate ⇌ 2-Oxohept-3-ene-1,7-dioate  (cytosol)
   Genes: WP_026421021.1

Glycine, serine, alanine, and threonine metabolism
1. HSDx, EC 1.1.1.3
   L-Homoserine + NAD+ ⇌ L-Aspartate 4-semialdehyde + H+ + NADH  (cytosol)
   Genes: WP_022866418.1

Channel-type facilitator
1. Potassium transport out via proton antiport
   Potassium [cytosol] + H+ [extracellular space] → H+ [cytosol] + Potassium [extracellular space]
   Genes: WP_022866201.1 or WP_022866205.1 or WP_084676458.1 or WP_084676467.1

Laminarine Metabolism
1. Laminaribiase
   H2O + Laminaribiose → 2 D-Glucose  (cytosol)
   Genes: WP_022866122.1 or WP_022866845.1

Photosynthesis
1. Mehler reaction, EC 1.6.3.2
   H+ + NADPH + 0.5 O2 → H2O + NADP+  (cytosol)
   Genes: WP_022865696.1

NAD Metabolism
1. Nicotinate-mononucleotide adenylyltransferase, EC 6.3.5.1
   ATP + Deamino-NAD+ + L-Glutamine + H2O → AMP + L-Glutamate + H+ + NAD+ + Diphosphate  (cytosol)
   Genes: WP_022866685.1

Nicotinate and nicotinamide metabolism
1. NAPRTase, EC 2.4.2.11
   H+ + Nicotinate + 5-Phospho-alpha-D-ribose 1-diphosphate → Nicotinate D-ribonucleotide + Diphosphate  (cytosol)
   Genes: WP_022867109.1

Biomass and maintenance functions
1. Nucleoside-triphosphatase (ATP), EC 3.6.4.9
   ATP + H2O → ADP + H+ + Phosphate  (cytosol)
   Genes: WP_022866223.1 or WP_022866434.1 or WP_022866739.1
2. ATP maintenance requirement, EC 3.6.1.15, 3.6.1.3, 3.6.1.5
   ATP + H2O → ADP + H+ + Phosphate  (cytosol)
   Genes: none (spontaneous)

Amino Acid Metabolism
1. Ornithine transacetylase, EC 2.3.1.35
   N2-Acetyl-L-ornithine + L-Glutamate ⇌ N-Acetyl-L-glutamate + Ornithine  (cytosol)
   Genes: WP_022866528.1 or WP_022866640.1

Phenylalanine metabolism
1. Phenylacetyl-CoA oxygenase/reductase
   H2 + O2 + Phenylacetyl-CoA → 1,2-Dihydroxy-1,2-dihydrophenylacetyl-CoA  (cytosol)

Histidine metabolism
1. Phosphoribosylpyrophosphate synthetase, EC 2.7.6.1
   ATP + Alpha-D-Ribose 5-phosphate ⇌ AMP + H+ + 5-Phospho-alpha-D-ribose 1-diphosphate  (cytosol)
   Genes: WP_022866011.1

Vitamin B6 metabolism
1. Pyridoxine oxidase, EC 1.4.3.5
   O2 + Pyridoxine → Hydrogen peroxide + Pyridoxal  (cytosol)

Raffinose Metabolism
1. Raffinose hydrolyzing enzyme, EC 3.2.1.26
   H2O + Raffinose → D-Fructose + Melibiose  (cytosol)
   Genes: WP_022866020.1

Fructose and mannose metabolism
1. D sorbitol dehydrogenase  D fructose producing, EC 1.1.1.15
   NAD+ + D-Sorbitol → D-Fructose + H+ + NADH  (cytosol)
   Genes: WP_022867084.1

Secondary transporters
1. D sorbitol transport in via proton symport
   H+ [extracellular space] + D-Sorbitol [extracellular space] → H+ [cytosol] + D-Sorbitol [cytosol]
   Genes: WP_084676462.1

Glycogen and sucrose metabolism
1. Sucrose phosphate synthase, EC 2.4.1.14
   D-Fructose 6-phosphate + UDPglucose → H+ + Sucrose 6-phosphate + UDP  (cytosol)

SUC transport
1. Sucrose transport in via ABC transport
   ATP [cytosol] + H2O [cytosol] + Sucrose [extracellular space] → ADP [cytosol] + H+ [cytosol] + Phosphate [cytosol] + Sucrose [cytosol]

Lipopolysaccharide biosynthesis
1. DTDP-4-dehydrorhamnose reductase, EC 1.1.1.133
   DTDP-L-rhamnose + NADP+ ⇌ DTDP-4-dehydro-6-deoxy-L-mannose + H+ + NADPH  (cytosol)
   Genes: WP_022866077.1

Cofactor and Prosthetic Group Metabolism
1. Hydrogen peroxide reductase (thioredoxin), EC 1.11.1.16
   Hydrogen peroxide + Reduced thioredoxin → 2 H2O + Oxidized thioredoxin  (cytosol)
   Genes: WP_022865766.1 and WP_022866822.1

Nucleotide interconversion
1. TMDSf, EC 2.1.1.45
   DUMP + Reduced FMN + 5,10-Methylenetetrahydrofolate → DTMP + FMN + 5,6,7,8-Tetrahydrofolate  (cytosol)

Thiamine metabolism
1. Thiaminase, EC 3.5.99.2
   H2O + Thiamin → 4-Amino-5-hydroxymethyl-2-methylpyrimidine + 4-Methyl-5-(2-hydroxyethyl)-thiazole + H+  (cytosol)

Tryptophan metabolism
1. Tryptophan transaminase, EC 2.6.1.27
   2-Oxoglutarate + L-Tryptophan ⇌ L-Glutamate + Indolepyruvate  (cytosol)
   Genes: WP_022866159.1 or WP_022866213.1 or WP_084676527.1

UREA CYCLE
1. Urease, EC 3.5.1.5
   2 H+ + H2O + Urea → CO2 + 2 Ammonium  (cytosol)
   Genes: (WP_022866863.1 and WP_022866864.1 and WP_022866865.1) or (WP_022866863.1 and WP_022866864.1 and WP_022866865.1 and WP_022866866.1 and WP_022866867.1 and WP_022866868.1 and WP_022866869.1)

Xylan Metabolism
1. Exo-xylosidase
   2 H2O + Xylotriose ⇌ 3 D-Xylose  (cytosol)
   Genes: WP_022866122.1 or WP_022866845.1
2. Exo-xylosidase
   H2O + Xylobiose ⇌ 2 D-Xylose  (cytosol)
   Genes: WP_022866122.1 or WP_022866845.1